Tetrahydrofolate interconversion in Pontibacillus chungwhensis BH030062

Class: One-carbon metabolism. Proteins placed by automatic annotation (unreviewed entries).

Member: glycine hydroxymethyltransferase (EC 2.1.2.1). Genes: glyA (N780_13725, A0A0A2VFP7)
  (6R)-5,10-methylene-5,6,7,8-tetrahydrofolate + glycine + H2O = (6S)-5,6,7,8-tetrahydrofolate + L-serine [RHEA:15481]
Member: formate--tetrahydrofolate ligase (EC 6.3.4.3). Genes: fhs (N780_12190, A0A0A2V2N4)
  (6S)-5,6,7,8-tetrahydrofolate + formate + ATP = (6R)-10-formyltetrahydrofolate + ADP + phosphate [RHEA:20221]
Member: methenyltetrahydrofolate cyclohydrolase (EC 3.5.4.9); methylenetetrahydrofolate dehydrogenase (NADP(+)) (EC 1.5.1.5). Genes: folD (N780_16345, A0A0A2UZF6)
  (6R)-5,10-methenyltetrahydrofolate + H2O = (6R)-10-formyltetrahydrofolate + H(+) [RHEA:23700]
  (6R)-5,10-methylene-5,6,7,8-tetrahydrofolate + NADP(+) = (6R)-5,10-methenyltetrahydrofolate + NADPH [RHEA:22812]
